Pathway: Galactose metabolism - Serratia symbiotica
KEGG pathway ssz00052
Organism: Serratia symbiotica (Prokaryotes > Bacteria > Enterobacteria > Serratia)
Genes are placed on KEGG's reference pathway by orthology. The organism may not use every step.
Class: Metabolism > Carbohydrate metabolism

Reactions:
- D-Tagatose 6-phosphate <=> D-Tagatose 1,6-bisphosphate. D-Tagatose 6-phosphate + ATP <=> D-Tagatose 1,6-bisphosphate + ADP (R03236, EC 2.7.1.11). Catalysed by 6-phosphofructokinase 1: pfkA (SCc_678).
- D-Tagatose 6-phosphate <=> D-Tagatose 1,6-bisphosphate. CTP + D-Tagatose 6-phosphate <=> CDP + D-Tagatose 1,6-bisphosphate (R03237, EC 2.7.1.11). Catalysed by 6-phosphofructokinase 1: pfkA.
- D-Tagatose 6-phosphate <=> D-Tagatose 1,6-bisphosphate. UTP + D-Tagatose 6-phosphate <=> UDP + D-Tagatose 1,6-bisphosphate (R03238, EC 2.7.1.11). Catalysed by 6-phosphofructokinase 1: pfkA.
- D-Tagatose 6-phosphate <=> D-Tagatose 1,6-bisphosphate. ITP + D-Tagatose 6-phosphate <=> IDP + D-Tagatose 1,6-bisphosphate (R03239, EC 2.7.1.11). Catalysed by 6-phosphofructokinase 1: pfkA.
- D-Glucose 1-phosphate <=> UDP-glucose. UTP + D-Glucose 1-phosphate <=> Diphosphate + UDP-glucose (R00289, EC 2.7.7.9). Catalysed by UTP--glucose-1-phosphate uridylyltransferase: galU (SCc_334).
- D-Glucose 1-phosphate <=> alpha-D-Glucose 6-phosphate (R00959, EC 5.4.2.2). Catalysed by phosphoglucomutase: pgm (SCc_253).
